NET1: predicted functional interactions
Reactome functional interaction network. Organism: Homo sapiens.

- NET1 has a predicted functional interaction (classifier score) with MAGI1 (0.91).